One subsystem of Gut microbiome atlas model msp_1785, a genome-scale metabolic model of Haemophilus quentini (metagenomic species pangenome msp_1785): 21 reactions.
The model file names no subsystems; reactions are grouped by the subsystem or pathway that their identifiers have in BiGG, VMH, KEGG or MetaCyc, so a group may be only a fragment of its pathway.

1. Acetyl-CoA:carbon-dioxide ligase (ADP-forming), EC 6.4.1.2
   ATP + Acetyl-CoA + H2CO3 <-> ADP + Phosphate + H+ + Malonyl-CoA  (cytosol)

2. Palmitate:CoA ligase (AMP-forming), EC 6.2.1.3
   ATP + CoA + H+ + Palmitate -> PPi + AMP + Palmitoyl-CoA  (cytosol)

3. (3R)-3-Hydroxybutanoyl-[acyl-carrier-protein] hydro-lyase, EC 4.2.1.58
   (R)-3-Hydroxybutanoyl-[acyl-carrier protein] <-> H2O + But-2-enoyl-[acyl-carrier protein]  (cytosol)

4. (3R)-3-Hydroxypalmitoyl-[acyl-carrier-protein]:NADP+ oxidoreductase, EC 1.1.1.100, 2.3.1.85, 2.3.1.86
   NADPH + H+ + 3-oxohexadecanoyl-acp -> NADP + R-3-hydroxypalmitoyl-acyl-carrierprotein-  (cytosol)

5. (3R)-3-Hydroxypalmitoyl-[acyl-carrier-protein] hydro-lyase, EC 2.3.1.85, 2.3.1.86, 4.2.1.61
   R-3-hydroxypalmitoyl-acyl-carrierprotein- <-> H2O + (2E)-Hexadecenoyl-[acp]  (cytosol)

6. (3R)-3-Hydroxyhexanoyl-[acyl-carrier-protein]:NADP+ oxidoreductase, EC 1.1.1.100, 2.3.1.85, 2.3.1.86
   NADPH + H+ + 3-Oxohexanoyl-[acp] -> NADP + D-3-Hydroxyhexanoyl-[acp]  (cytosol)

7. (3R)-3-Hydroxybutanoyl-[acyl-carrier-protein] hydro-lyase, EC 2.3.1.85, 2.3.1.86, 4.2.1.58
   D-3-Hydroxyhexanoyl-[acp] <-> H2O + (2E)-Hexenoyl-[acp]  (cytosol)

8. (3R)-3-Hydroxydecanoyl-[acyl-carrier-protein]:NADP+ oxidoreductase, EC 1.1.1.100, 2.3.1.85, 2.3.1.86
   NADPH + H+ + 3-oxodecanoyl-acp -> NADP + (R)-3-Hydroxydecanoyl-[acyl-carrier protein]  (cytosol)

9. (3R)-3-Hydroxybutanoyl-[acyl-carrier-protein] hydro-lyase, EC 2.3.1.85, 2.3.1.86, 4.2.1.58, 4.2.1.60, 4.2.1.61
   (R)-3-Hydroxydecanoyl-[acyl-carrier protein] <-> H2O + (2E)-Decenoyl-[acp]  (cytosol)

10. (3R)-3-Hydroxybutanoyl-[acyl-carrier protein]:NADP+ oxidoreductase, EC 1.1.1.100, 2.3.1.85, 2.3.1.86
   NADP + (R)-3-Hydroxybutanoyl-[acyl-carrier protein] <-> NADPH + H+ + Acetoacetyl-ACP  (cytosol)

11. (3R)-3-Hydroxydodecanoyl-[acyl-carrier-protein]:NADP+ oxidoreductase, EC 1.1.1.100, 2.3.1.85, 2.3.1.86
   NADPH + H+ + 3-oxododecanoyl-acp -> NADP + D-3-Hydroxydodecanoyl-[acp]  (cytosol)

12. (3R)-3-Hydroxybutanoyl-[acyl-carrier-protein] hydro-lyase, EC 2.3.1.85, 2.3.1.86, 4.2.1.58, 4.2.1.60, 4.2.1.61
   D-3-Hydroxydodecanoyl-[acp] <-> H2O + (2E)-Dodecenoyl-[acp]  (cytosol)

13. (3R)-3-Hydroxyoctanoyl-[acyl-carrier-protein]:NADP+ oxidoreductase, EC 1.1.1.100, 2.3.1.85, 2.3.1.86
   NADPH + H+ + 3-oxooctanoyl-acp -> NADP + (R)-3-Hydroxyoctanoyl-[acyl-carrier protein]  (cytosol)

14. (3R)-3-Hydroxybutanoyl-[acyl-carrier-protein] hydro-lyase, EC 2.3.1.85, 2.3.1.86, 4.2.1.58, 4.2.1.59, 4.2.1.61
   (R)-3-Hydroxyoctanoyl-[acyl-carrier protein] <-> H2O + (2E)-Octenoyl-[acp]  (cytosol)

15. (3R)-3-Hydroxytetradecanoyl-[acyl-carrier-protein]:NADP+, EC 1.1.1.100, 2.3.1.85, 2.3.1.86
   NADPH + H+ + 3-oxotetradecanoyl-acp -> NADP + HMA  (cytosol)

16. (3R)-3-Hydroxypalmitoyl-[acyl-carrier-protein] hydro-lyase, EC 2.3.1.85, 2.3.1.86, 4.2.1.61
   HMA <-> H2O + (2E)-Tetradecenoyl-[acp]  (cytosol)

17. Dodecanoyl-[acyl-carrier-protein] hydrolase, EC 3.1.2.21, 3.1.2.14
   H2O + Dodecanoyl-ACP -> H+ + ddca + ACP  (cytosol)

18. 3oxoacyl-acp reductase (c18:0), EC 1.1.1.100
   NADPH + H+ + 3-Oxostearoyl-[acp] -> NADP + 3-Hydroxystearoyl-[acp]  (cytosol)

19. 3hydroxyacyl-acp dehydratase (c18:0), EC 4.2.1.-
   H2O + (2E)-Octadecenoyl-[acp] -> 3-Hydroxystearoyl-[acp]  (cytosol)

20. fatty-acyl-ACP hydrolase, EC 3.1.2.14, 3.1.2.-
   H2O + Decanoyl-ACP -> H+ + Decanoate + ACP  (cytosol)

21. fatty-acyl-ACP hydrolase, EC 3.1.2.14, 3.1.2.-
   H2O + Octanoyl-ACP -> H+ + octanoate + ACP  (cytosol)

Subsystem: Fatty acid biosynthesis